Nitrogen metabolism in Paenibacillus oryzae 1DrF 4
Subsystem of EMBL GEMs Paenibacillus oryzae 1DrF 4, a genome-scale metabolic model of Paenibacillus oryzae 1DrF 4. It holds 4 reactions and 3 genes.
The model file names no subsystems; reactions are grouped by the subsystem or pathway that their identifiers have in BiGG, VMH, KEGG or MetaCyc, so a group may be only a fragment of its pathway.

1. Agmatine deaminase, EC 3.5.3.12
   Agmatine + H2O -> H+ + Ammonium + N-Carbamoylputrescine  (cytosol)

2. N-carbamoylputrescine amidohydrolase
   2 H+ + 2 H2O + N-Carbamoylputrescine -> Bicarbonate + Ammonium + Putrescine  (cytosol)
   Genes: WP_068684949.1

3. Allantoinase, EC 3.5.2.5
   Allantoin + H2O -> Allantoate + H+  (cytosol)
   Genes: WP_068680298.1

4. Ureidoglycolate hydrolase, EC 3.5.3.19
   2 H+ + H2O + (-)-Ureidoglycolate -> CO2 + Glyoxylate + 2 Ammonium  (cytosol)
   Genes: WP_068680047.1